Organism: Colwellia psychrerythraea 34H. Proteins placed by automatic annotation (unreviewed entries).

Member: 6-carboxytetrahydropterin synthase (EC 4.1.2.50). Genes: CPS_2933 (Q47ZY6), CPS_2614 (Q481E1)
  7,8-dihydroneopterin 3'-triphosphate + H2O = 6-carboxy-5,6,7,8-tetrahydropterin + triphosphate + acetaldehyde + 2 H(+) [RHEA:27966]
Member: 7-carboxy-7-deazaguanine synthase (EC 4.3.99.3). Genes: queE (CPS_2947, Q47ZX2), queE (CPS_2883, Q480D1)
  6-carboxy-5,6,7,8-tetrahydropterin + H(+) = 7-carboxy-7-carbaguanine + NH4(+) [RHEA:27974]

Pathway: 7-cyano-7-deazaguanine biosynthesis (purine metabolism) in Colwellia psychrerythraea 34H.
